Organism: Rhipidura dahli. Proteins placed by automatic annotation (unreviewed entries).

Sub-pathway: GMP from XMP (L-Gln route)
Step 1 of 1: GMP synthase (glutamine-hydrolyzing) (EC 6.3.5.2). Genes: Gmps (RHIDAH_R14263, A0A7K9VTS4)
  XMP + L-glutamine + ATP + H2O = GMP + L-glutamate + AMP + diphosphate + 2 H(+) [RHEA:11680]

Pathway: GMP biosynthesis (purine metabolism) in Rhipidura dahli.
